# Vesicle trafficking > post-Golgi trafficking > target membrane fusion > regulation > regulatory protein (alpha-SNAP/SEC17)

Organism: Selaginella moellendorffii
Source: MapMan bin assignment (PLAZA 5.0)

Genes assigned to this bin (2):
- SMO115G0164
- SMO197G0111

Identifier: 22.3.5.2.5
Parent bin: Vesicle trafficking > post-Golgi trafficking > target membrane fusion > regulation
